Organism: Cyphellophora europaea CBS 101466. Proteins placed by automatic annotation (unreviewed entries).

Member: ribonucleoside-diphosphate reductase (EC 1.17.4.1). Genes: HMPREF1541_02227 (W2S541)
  a 2'-deoxyribonucleoside 5'-diphosphate + [thioredoxin]-disulfide + H2O = a ribonucleoside 5'-diphosphate + [thioredoxin]-dithiol [RHEA:23252]

Pathway: DNA replication (genetic information processing) in Cyphellophora europaea CBS 101466.
